Protoporphyrin-IX biosynthesis in Aspergillus steynii IBT 23096

Class: Porphyrin-containing compound metabolism. Proteins placed by automatic annotation (unreviewed entries).

Sub-pathway: 5-aminolevulinate from glycine
Step 1 of 1: 5-aminolevulinate synthase (EC 2.3.1.37). Genes: P170DRAFT_461974 (A0A2I2GG34)
  succinyl-CoA + glycine + H(+) = 5-aminolevulinate + CO2 + CoA [RHEA:12921]

Sub-pathway: coproporphyrinogen-III from 5-aminolevulinate
Step 1 of 4: porphobilinogen synthase (EC 4.2.1.24). Genes: P170DRAFT_397612 (A0A2I2GN52)
  2 5-aminolevulinate = porphobilinogen + 2 H2O + H(+) [RHEA:24064]
Step 2 of 4: hydroxymethylbilane synthase (EC 2.5.1.61). Genes: P170DRAFT_438965 (A0A2I2G315)
  4 porphobilinogen + H2O = hydroxymethylbilane + 4 NH4(+) [RHEA:13185]
Step 4 of 4: uroporphyrinogen decarboxylase (EC 4.1.1.37). Genes: P170DRAFT_458639 (A0A2I2FWR0)
  uroporphyrinogen III + 4 H(+) = coproporphyrinogen III + 4 CO2 [RHEA:19865]
  uroporphyrinogen I + 4 H(+) = coproporphyrinogen I + 4 CO2 [RHEA:31239]

Sub-pathway: protoporphyrin-IX from protoporphyrinogen-IX
Step 1 of 1: protoporphyrinogen oxidase (EC 1.3.3.4). Genes: P170DRAFT_39425 (A0A2I2GRB0)
  protoporphyrinogen IX + 3 O2 = protoporphyrin IX + 3 H2O2 [RHEA:25576]

Not placed at a step:
Other members. Genes: P170DRAFT_449085 (A0A2I2FXL3), P170DRAFT_384945 (A0A2I2GA60), P170DRAFT_508403 (A0A2I2GBD6)
